Hypericibacter-adhaerens (paromita98/RECONSTRUCTION-OF-GENOME-SCALE-METABOLIC-MODEL): coenzyme A biosynthesis II (eukaryotic)
Organism: Hypericibacter adhaerens
3 reactions and 3 genes.

- H+ + (R)-4'-Phosphopantothenoyl-L-cysteine => CO2 + Phosphopantetheine in the cytosol. N-[(R)-4'-Phosphopantothenoyl]-L-cysteine carboxy-lyase (EC 4.1.1.36), encoded by NZ_CP042582_1_5858967_5857780.
- ATP + Phosphopantetheine <=> PPi + Dephospho-CoA in the cytosol. ATP:pantetheine-4'-phosphate adenylyltransferase (EC 2.7.7.3), encoded by NZ_CP042582_1_2386362_2386853.
- ATP + Dephospho-CoA => H+ + ADP + CoA in the cytosol. ATP:dephospho-CoA 3'-phosphotransferase (EC 2.7.1.24), encoded by NZ_CP042582_1_5589965_5589381.

Genes: NZ_CP042582_1_5589965_5589381, NZ_CP042582_1_2386362_2386853, NZ_CP042582_1_5858967_5857780